D-galactose 6-phosphate degradation in Streptococcus ictaluri 707-05

Class: Carbohydrate metabolism. Proteins placed by automatic annotation (unreviewed entries).

Sub-pathway: D-tagatose 6-phosphate from D-galactose 6-phosphate
Step 1 of 1: galactose-6-phosphate isomerase (EC 5.3.1.26). Genes: lacB (STRIC_1615, G5K495)
  aldehydo-D-galactose 6-phosphate = keto-D-tagatose 6-phosphate [RHEA:13033]
